UMP biosynthesis via de novo pathway in Geobacter metallireducens GS-15

Class: Pyrimidine metabolism. Proteins placed by automatic annotation (unreviewed entries).

Sub-pathway: (S)-dihydroorotate from bicarbonate
Step 1 of 3: carbamoyl-phosphate synthase (glutamine-hydrolyzing) (EC 6.3.5.5); glutaminase (EC 3.5.1.2). Genes: carA (Gmet_1771, Q39US2)
  hydrogencarbonate + L-glutamine + 2 ATP + H2O = carbamoyl phosphate + L-glutamate + 2 ADP + phosphate + 2 H(+) [RHEA:18633]
  L-glutamine + H2O = L-glutamate + NH4(+) [RHEA:15889]
Step 1 of 3: carbamoyl-phosphate synthase (glutamine-hydrolyzing) (EC 6.3.5.5); carbamoyl-phosphate synthase (ammonia) (EC 6.3.4.16). Genes: carB-1 (Gmet_1774, Q39UR9), carB-2 (Gmet_0661, Q39XX1)
  hydrogencarbonate + L-glutamine + 2 ATP + H2O = carbamoyl phosphate + L-glutamate + 2 ADP + phosphate + 2 H(+) [RHEA:18633]
  hydrogencarbonate + NH4(+) + 2 ATP = carbamoyl phosphate + 2 ADP + phosphate + 2 H(+) [RHEA:18029]

Sub-pathway: UMP from orotate
Step 1 of 2: orotate phosphoribosyltransferase (EC 2.4.2.10). Genes: pyrE (Gmet_1938, Q39UA7)
  orotidine 5'-phosphate + diphosphate = orotate + 5-phospho-alpha-D-ribose 1-diphosphate [RHEA:10380]

Not placed at a step:
Other members. Genes: pyrK (Gmet_1842, Q39UK3)
